EMBL GEMs Actinosynnema mirum DSM 43827: Transport, Outer Membrane
Organism: Actinosynnema mirum DSM 43827
9 reactions and 2 genes.
The model file names no subsystems; reactions are grouped by the subsystem or pathway that their identifiers have in BiGG, VMH, KEGG or MetaCyc, so a group may be only a fragment of its pathway.

1. 4-hydroxybenzaldehyde transport via diffusion (extracellular to periplasm)
   4-Hydroxybenzaldehyde [extracellular space] <=> 4-Hydroxybenzaldehyde [periplasm]

2. Arsenate transporter (extracellular to periplasm)
   Arsenate [extracellular space] <=> Arsenate [periplasm]

3. Benzyl alcohol transport via diffusion (extraorganism to periplasm)
   Benzyl alcohol [periplasm] <=> Benzyl alcohol [extracellular space]

4. Benzoate transport via diffusion (extracellular to periplasm)
   Benzoate [extracellular space] <=> Benzoate [periplasm]

5. Deoxyadenosine transport via diffusion (extracellular to periplasm)
   Deoxyadenosine [extracellular space] <=> Deoxyadenosine [periplasm]

6. Deoxycytidine transport via diffusion (extracellular to periplasm)
   Deoxycytidine [extracellular space] <=> Deoxycytidine [periplasm]

7. 4-hydroxyphenylacetate transport via diffusion (extracellular to periplasm)
   4-Hydroxyphenylacetate [extracellular space] <=> 4-Hydroxyphenylacetate [periplasm]
   Genes: WP_012783489.1 or WP_015804929.1

8. Oxalate:Formate antiporter (extracellular to periplasm)
   Oxalate [extracellular space] <=> Oxalate [periplasm]

9. Protoheme transport irreversible out via diffusion (periplasm to extracellular)
   Protoheme [periplasm] => Protoheme [extracellular space]

Genes: WP_012783489.1, WP_015804929.1